Metabolic network rhea_MYCTU of Mycobacterium tuberculosis (strain ATCC 25618 / H37Rv): one group of reactions.

- pyrroline-5-carboxylate reductase: L-proline + NADP(+) <=> (S)-1-pyrroline-5-carboxylate + NADPH + 2 H(+) [generic compartment 1]. Genes: proC
- pyrroline-5-carboxylate reductase: L-proline + NAD(+) <=> NADH + (S)-1-pyrroline-5-carboxylate + 2 H(+) [generic compartment 1]. Genes: proC
- flavin reductase (NADH): NADH + an oxidized flavin <=> NAD(+) + a reduced flavin [generic compartment 1]. Genes: hsaB
- methylenetetrahydrofolate dehydrogenase (NADP(+)): (6R)-5,10-methylene-5,6,7,8-tetrahydrofolate + NADP(+) <=> (6R)-5,10-methenyltetrahydrofolate + NADPH [generic compartment 1]. Genes: folD
- dihydrofolate reductase: (6S)-5,6,7,8-tetrahydrofolate + NADP(+) <=> NADPH + H(+) + 7,8-dihydrofolate [generic compartment 1]. Genes: dfrA

Group: Oxidoreductases: acting on the CH-NH group of donors (EC 1.5)
